Tricarboxylic acid cycle in Paramesorhizobium deserti

Class: Carbohydrate metabolism. Proteins placed by automatic annotation (unreviewed entries).

Sub-pathway: isocitrate from oxaloacetate
Step 1 of 2: citrate synthase (unknown stereospecificity) (EC 2.3.3.16); citrate (Si)-synthase (EC 2.3.3.1). Genes: gltA (ATN84_08180, A0A135HX57)
  oxaloacetate + acetyl-CoA + H2O = citrate + CoA + H(+) [RHEA:16845]
Step 2 of 2: aconitate hydratase (EC 4.2.1.3); 2-methylisocitrate dehydratase (EC 4.2.1.99). Genes: ATN84_04290 (A0A135I0P2)
  citrate = D-threo-isocitrate [RHEA:10336]
  (2S,3R)-3-hydroxybutane-1,2,3-tricarboxylate = 2-methyl-cis-aconitate + H2O [RHEA:17941]

Sub-pathway: succinate from succinyl-CoA (ligase route)
Step 1 of 1: succinate--CoA ligase (ADP-forming) (EC 6.2.1.5); succinate--CoA ligase (GDP-forming) (EC 6.2.1.4). Genes: sucD (ATN84_06110, A0A135I1H8)
  succinate + ATP + CoA = succinyl-CoA + ADP + phosphate [RHEA:17661]
  GTP + succinate + CoA = succinyl-CoA + GDP + phosphate [RHEA:22120]
Step 1 of 1: succinate--CoA ligase (ADP-forming) (EC 6.2.1.5); succinate--CoA ligase (GDP-forming) (EC 6.2.1.4); malate--CoA ligase (EC 6.2.1.9). Genes: sucC (ATN84_06105, A0A135I1G0)
  succinate + ATP + CoA = succinyl-CoA + ADP + phosphate [RHEA:17661]
  GTP + succinate + CoA = succinyl-CoA + GDP + phosphate [RHEA:22120]
  (S)-malate + ATP + CoA = (S)-malyl-CoA + ADP + phosphate [RHEA:26193]

Sub-pathway: fumarate from succinate (eukaryal route)
Step 1 of 1: succinate dehydrogenase (EC 1.3.5.1). Genes: ATN84_06220 (A0A135I1I4), ATN84_06215 (A0A135I1J9)
  a quinone + succinate = fumarate + a quinol [RHEA:40523]

Sub-pathway: (S)-malate from fumarate
Step 1 of 1: fumarate hydratase (EC 4.2.1.2). Genes: fumC (ATN84_02130, A0A135HZI2)
  (S)-malate = fumarate + H2O [RHEA:12460]

Not placed at a step:
Other members. Genes: ATN84_17000 (A0A135HR74), ATN84_06210 (A0A135I1I6)
